Chorismate biosynthesis in Acidithiobacillus ferrooxidans

Class: Metabolic intermediate biosynthesis. Proteins placed by automatic annotation (unreviewed entries).

Sub-pathway: chorismate from D-erythrose 4-phosphate and phosphoenolpyruvate
Step 2 of 7: 3-dehydroquinate synthase (EC 4.2.3.4). Genes: aroB (A4H96_00600, A0A179BQ23), aroB (DN052_03980, A0A2W1K5K8)
  7-phospho-2-dehydro-3-deoxy-D-arabino-heptonate = 3-dehydroquinate + phosphate [RHEA:21968]
Step 3 of 7: 3-dehydroquinate dehydratase (EC 4.2.1.10). Genes: aroQ (A4H96_07560, A0A179BI29), aroQ (DN052_07210, A0A2W1K8R5)
  3-dehydroquinate = 3-dehydroshikimate + H2O [RHEA:21096]
Step 4 of 7: shikimate dehydrogenase (NADP(+)) (EC 1.1.1.25). Genes: aroE (A4H96_06580, A0A179BIJ6), aroE (DN052_07290, A0A2W1KLT2)
  shikimate + NADP(+) = 3-dehydroshikimate + NADPH + H(+) [RHEA:17737]
Step 5 of 7: shikimate kinase (EC 2.7.1.71). Genes: aroK (A4H96_00595, A0A179BPQ5), aroK (DN052_03975, A0A2W1KSL2)
  shikimate + ATP = 3-phosphoshikimate + ADP + H(+) [RHEA:13121]
Step 6 of 7: 3-phosphoshikimate 1-carboxyvinyltransferase (EC 2.5.1.19). Genes: aroA (A4H96_15220, A0A179B7J6), aroA (DN052_02470, A0A2W1KRJ5)
  3-phosphoshikimate + phosphoenolpyruvate = 5-O-(1-carboxyvinyl)-3-phosphoshikimate + phosphate [RHEA:21256]
Step 7 of 7: chorismate synthase (EC 4.2.3.5). Genes: aroC (A4H96_01685, A0A179BNX0), aroC (DN052_15890, A0A2W1K0C5)
  5-O-(1-carboxyvinyl)-3-phosphoshikimate = chorismate + phosphate [RHEA:21020]
